Glycerol degradation via glycerol kinase pathway in Glaciihabitans tibetensis

Class: Polyol metabolism. Proteins placed by automatic annotation (unreviewed entries).

Sub-pathway: sn-glycerol 3-phosphate from glycerol
Step 1 of 1: glycerol kinase (EC 2.7.1.30). Genes: glpK (B0I08_104202, A0A2T0VED8)
  glycerol + ATP = sn-glycerol 3-phosphate + ADP + H(+) [RHEA:21644]
